Pathway: Naphthalene degradation - Chitinophaga pendula
KEGG pathway chf00626
Organism: Chitinophaga pendula (Prokaryotes > Bacteria > Bacteroidota > Chitinophaga)
Derived from the reference map by orthology, which does not show that the pathway is active here.
Only part of this genome's gene assignments is listed here.
Class: Metabolism > Xenobiotics biodegradation and metabolism

## Reactions
- 1-Hydroxymethylnaphthalene => 1-Naphthaldehyde. 1-Hydroxymethylnaphthalene + NAD+ <=> 1-Naphthaldehyde + NADH + H+ (R06917, EC 1.1.1.1). Catalysed by S-(hydroxymethyl)glutathione dehydrogenase / alcohol dehydrogenase: KTO58_05055.
- (2-Naphthyl)methanol => 2-Naphthaldehyde. (2-Naphthyl)methanol + NAD+ <=> 2-Naphthaldehyde + NADH + H+ (R06927, EC 1.1.1.1). Catalysed by S-(hydroxymethyl)glutathione dehydrogenase / alcohol dehydrogenase: KTO58_05055.
